Escherichia coli 147
====================

Carbohydrate-active enzymes of this genome, by CAZy family (locus or protein name [GenBank protein]).
Taxonomy ID: 562
Lineage: cellular organisms; Bacteria; Pseudomonadati; Pseudomonadota; Gammaproteobacteria; Enterobacterales; Enterobacteriaceae; Escherichia
Glycoside Hydrolases (GH) in 56 proteins; GlycosylTransferases (GT) in 47 proteins; Carbohydrate Esterases (CE) in 6 proteins; Carbohydrate-Binding Modules (CBM) in 8 proteins

GH1
  C9E69_06055 [QCL39745.1]
  C9E69_05000 [QCL35519.1]
GH2
  C9E69_03975 [QCL35344.1]
  C9E69_22960 (LacZ) [QCL38676.1]
GH3
  C9E69_09595 [QCL36355.1]
  C9E69_17535 [QCL37728.1]
GH4
  C9E69_26550 [QCL39316.1]
  C9E69_00320 [QCL34676.1]
  C9E69_12885 [QCL36925.1]
GH8
  C9E69_01470 [QCL34886.1]
GH13
  C9E69_25880 (TreC) [QCL39197.1]
  C9E69_15450 (fragment) [QCL37365.1]
  C9E69_11675 [QCL36710.1]
  C9E69_01210 [QCL34840.1]
  C9E69_15455 (fragment) [QCL37366.1]
GH23
  C9E69_25160 [QCL39070.1]
  C9E69_04630 [QCL35451.1]
  C9E69_06900 [QCL35856.1]
  C9E69_16505 [QCL37542.1]
GH23+CBM50+CBM50
  C9E69_23975 [QCL38852.1]
GH24
  C9E69_13920 [QCL37106.1]
  C9E69_09865 [QCL36402.1]
  C9E69_06485 (fragment) [QCL35786.1]
  C9E69_17300 [QCL37685.1]
  C9E69_19125 [QCL37997.1]
  C9E69_11280 [QCL36640.1]
  C9E69_20585 [QCL38258.1]
  C9E69_08270 [QCL36105.1]
  C9E69_16020 [QCL37465.1]
GH25
  C9E69_10155 [QCL36454.1]
GH31
  C9E69_28065 [QCL39585.1]
  C9E69_00780 [QCL34758.1]
GH32
  C9E69_07890 [QCL36038.1]
GH37
  C9E69_01540 (TreF) [QCL34898.1]
GH63
  C9E69_03955 [QCL35340.1]
GH65
  C9E69_15415 [QCL37359.1]
GH73
  C9E69_17670 (FlgJ) [QCL37755.1]
GH77
  C9E69_02300 [QCL35043.1]
GH102
  C9E69_05555 [QCL35617.1]
GH103
  C9E69_06130 [QCL35723.1]
GH104
  C9E69_10335 [QCL36488.1]
  C9E69_16855 [QCL37604.1]
GH127
  C9E69_01180 [QCL34834.1]
GH186
  C9E69_17835 (MdoG) [QCL39855.1]
  C9E69_15080 (MdoD) [QCL37299.1]
GHnc
  transglycosylase (plasmid) [AQS21987.1]
  C9E69_29105 [QCL40006.1]
  C9E69_29025 [QCL39991.1]
  C9E69_00560 (EtgA) [QCL34719.1]
  C9E69_05330 [QCL35578.1]
  C9E69_01215 [QCL34841.1]
  C9E69_17590 [QCL37739.1]
GT1
  C9E69_18125 [QCL37829.1]
GT2
  C9E69_18680 (PgaC) [QCL37916.1]
  C9E69_10585 [QCL36533.1]
  C9E69_00980 [QCL34796.1]
  C9E69_10605 [QCL36537.1]
  C9E69_10690 [QCL36554.1]
  C9E69_17830 [QCL37785.1]
  C9E69_01460 (BcsA) [QCL34884.1]
  C9E69_01920 [QCL34969.1]
  C9E69_08910 [QCL36227.1]
  C9E69_10680 [QCL36552.1]
GT4
  C9E69_29295 [QCL40045.1]
  C9E69_00940 [QCL34788.1]
  C9E69_00915 [QCL34783.1]
  C9E69_10705 [QCL36556.1]
  C9E69_10630 (WcaI) [QCL36542.1]
  C9E69_10660 (WcaL) [QCL36548.1]
GT5
  C9E69_02220 [QCL35027.1]
GT8
  C9E69_00935 [QCL34787.1]
  C9E69_00925 [QCL34785.1]
GT9
  C9E69_00950 [QCL34790.1]
  C9E69_00955 [QCL34791.1]
  C9E69_00910 [QCL34782.1]
GT19
  C9E69_24125 [QCL38875.1]
GT20
  C9E69_11995 [QCL36762.1]
GT26
  C9E69_28515 [QCL39658.1]
GT28
  C9E69_24615 (MurG) [QCL38970.1]
GT30
  C9E69_00905 [QCL34781.1]
GT35
  C9E69_02295 [QCL35042.1]
  C9E69_02225 [QCL35028.1]
GT44
  C9E69_29715 (ToxB) [QCL40109.1]
  C9E69_04515 [QCL35437.1]
  C9E69_04510 (fragment) [QCL35436.1]
GT51
  C9E69_02420 [QCL35066.1]
  C9E69_03290 [QCL35223.1]
  C9E69_24295 (MrcB) [QCL38908.1]
  C9E69_07100 [QCL35896.1]
GT56
  C9E69_28525 [QCL39660.1]
GT83
  C9E69_08895 [QCL36224.1]
GT119
  C9E69_21450 [QCL38400.1]
  C9E69_24620 [QCL38971.1]
GT120
  C9E69_28520 [QCL39659.1]
GT121
  C9E69_00945 [QCL34789.1]
GTnc
  C9E69_21865 (NfrB) [QCL38477.1]
  C9E69_10595 (WcaC) [QCL36535.1]
  C9E69_20455 (NleB) [QCL38236.1]
  C9E69_04530 [QCL35439.1]
CE4+GH153
  C9E69_18675 [QCL37915.1]
CE8
  C9E69_20705 [QCL38276.1]
CE9
  C9E69_21250 [QCL38372.1]
  C9E69_03660 (NagA) [QCL35289.1]
CE11
  C9E69_24585 (LpxC) [QCL38964.1]
CEnc
  C9E69_25630 [QCL39154.1]
CBM34+GH13
  C9E69_22650 [QCL38621.1]
CBM48+GH13
  C9E69_02210 [QCL35025.1]
  C9E69_02205 [QCL35024.1]
CBM50
  C9E69_05935 [QCL35690.1]
  C9E69_06325 [QCL35757.1]
  C9E69_05190 [QCL35554.1]
  C9E69_12195 [QCL36799.1]